Prephenate biosynthesis in Caviibacterium pharyngocola

Class: Metabolic intermediate biosynthesis. Proteins placed by automatic annotation (unreviewed entries).

Sub-pathway: prephenate from chorismate
Step 1 of 1: chorismate mutase (EC 5.4.99.5); prephenate dehydratase (EC 4.2.1.51). Genes: pheA (CVP04_06510, A0A2M8RVU1)
  chorismate = prephenate [RHEA:13897]
  prephenate + H(+) = 3-phenylpyruvate + CO2 + H2O [RHEA:21648]

Not placed at a step:
Other members. Genes: CVP04_07875 (A0A2M8RUZ2)
